DTTP biosynthesis in Kaistella haifensis DSM 19056

Class: Pyrimidine metabolism. Proteins placed by automatic annotation (unreviewed entries).

Member: thymidylate synthase (EC 2.1.1.45). Genes: thyA (AP75_09095, A0A246B8T0)
  dUMP + (6R)-5,10-methylene-5,6,7,8-tetrahydrofolate = 7,8-dihydrofolate + dTMP [RHEA:12104]
